UMP biosynthesis via de novo pathway in Anoxybacillus flavithermus

Class: Pyrimidine metabolism. Proteins placed by automatic annotation (unreviewed entries).

Sub-pathway: (S)-dihydroorotate from bicarbonate
Step 1 of 3: carbamoyl-phosphate synthase (glutamine-hydrolyzing) (EC 6.3.5.5); glutaminase (EC 3.5.1.2). Genes: carA (TAF16_2036, A0A178T8S7), carA (TAF16_1623, A0A178TRD2)
  hydrogencarbonate + L-glutamine + 2 ATP + H2O = carbamoyl phosphate + L-glutamate + 2 ADP + phosphate + 2 H(+) [RHEA:18633]
  L-glutamine + H2O = L-glutamate + NH4(+) [RHEA:15889]
Step 1 of 3: carbamoyl-phosphate synthase (glutamine-hydrolyzing) (EC 6.3.5.5); carbamoyl-phosphate synthase (ammonia) (EC 6.3.4.16). Genes: carB (TAF16_2035, A0A178T9X1), carB (TAF16_1624, A0A178TD10)
  hydrogencarbonate + L-glutamine + 2 ATP + H2O = carbamoyl phosphate + L-glutamate + 2 ADP + phosphate + 2 H(+) [RHEA:18633]
  hydrogencarbonate + NH4(+) + 2 ATP = carbamoyl phosphate + 2 ADP + phosphate + 2 H(+) [RHEA:18029]
Step 2 of 3: aspartate carbamoyltransferase (EC 2.1.3.2). Genes: pyrB (TAF16_2038, A0A178T8U2)
  carbamoyl phosphate + L-aspartate = N-carbamoyl-L-aspartate + phosphate + H(+) [RHEA:20013]
Step 3 of 3: dihydroorotase (EC 3.5.2.3). Genes: pyrC (TAF16_2037, A0A178T9K7)
  (S)-dihydroorotate + H2O = N-carbamoyl-L-aspartate + H(+) [RHEA:24296]

Sub-pathway: orotate from (S)-dihydroorotate (NAD(+) route)
Step 1 of 1: dihydroorotate dehydrogenase (NAD(+)) (EC 1.3.1.14). Genes: pyrD (TAF16_2033, A0A178TJI0)
  (S)-dihydroorotate + NAD(+) = orotate + NADH + H(+) [RHEA:13513]
  (S)-dihydroorotate + A = orotate + AH2 [RHEA:18073]

Sub-pathway: UMP from orotate
Step 1 of 2: orotate phosphoribosyltransferase (EC 2.4.2.10). Genes: pyrE (TAF16_2031, A0A178T7Y4)
  orotidine 5'-phosphate + diphosphate = orotate + 5-phospho-alpha-D-ribose 1-diphosphate [RHEA:10380]
Step 2 of 2: orotidine-5'-phosphate decarboxylase (EC 4.1.1.23). Genes: pyrF (TAF16_2032, A0A178T8P9)
  orotidine 5'-phosphate + H(+) = UMP + CO2 [RHEA:11596]

Not placed at a step:
Other members. Genes: pyrK (TAF16_2034, A0A178TCG1)
